D-Amino acid metabolism - Marivita sp. tig00000067
KEGG pathway matg00470
Organism: Marivita sp. tig00000067 (Prokaryotes > Bacteria > Alphaproteobacteria > Marivita)
Genes are placed on KEGG's reference pathway by orthology. The organism may not use every step.
Class: Metabolism > Metabolism of other amino acids

[Reactions]
D-Ornithine <=> 5-Amino-2-oxopentanoic acid. D-Ornithine + 2-Oxo acid <=> 5-Amino-2-oxopentanoic acid + D-Amino acid (R02459, EC 2.6.1.21). Catalysed by D-alanine transaminase: ACMVPR_21505.
D-Arginine <=> 5-Guanidino-2-oxopentanoate. D-Arginine + 2-Oxo acid <=> 5-Guanidino-2-oxopentanoate + D-Amino acid (R02924, EC 2.6.1.21). Catalysed by D-alanine transaminase: ACMVPR_21505.
L-Alanine <=> D-Alanine (R00401, EC 5.1.1.1). Catalysed by alanine racemase: alr (ACMVPR_07830).
D-Alanine <=> Pyruvate. D-Alanine + 2-Oxoglutarate <=> Pyruvate + D-Glutamate (R01148, EC 2.6.1.21). Catalysed by D-alanine transaminase: ACMVPR_21505.
D-Alanine => D-Alanyl-D-alanine. ATP + 2 D-Alanine <=> ADP + Orthophosphate + D-Alanyl-D-alanine (R01150, EC 6.3.2.4). Catalysed by D-alanine-D-alanine ligase: ACMVPR_10845.
D-Alanine <=> Pyruvate. D-Amino acid + Pyruvate <=> 2-Oxo acid + D-Alanine (R01344, EC 2.6.1.21). Catalysed by D-alanine transaminase: ACMVPR_21505.
L-Aspartate <=> D-Aspartate (R00491, EC 5.1.1.13). Catalysed by aspartate racemase: ACMVPR_17975.
D-Glutamine => D-Glutamate. D-Glutamine + H2O <=> D-Glutamate + Ammonia (R01579, EC 3.5.1.2). Catalysed by phosphoribosylformylglycinamidine synthase subunit PurQ / glutaminase: purQ (ACMVPR_06930).
D-Glutamate => UDP-N-acetylmuramoyl-L-alanyl-D-glutamate. ATP + UDP-N-acetylmuramoyl-L-alanine + D-Glutamate <=> ADP + Orthophosphate + UDP-N-acetylmuramoyl-L-alanyl-D-glutamate (R02783, EC 6.3.2.9). Catalysed by UDP-N-acetylmuramoylalanine--D-glutamate ligase: murD (ACMVPR_10910).
D-Glutamate => N-Acetyl-D-glutamate. D-Glutamate + Acetyl-CoA <=> N-Acetyl-D-glutamate + CoA (R13096, EC 2.3.1.-). Catalysed by D-glutamate N-acetyltransferase: dgcN (ACMVPR_21490).
N-Acetyl-D-glutamate <=> N-Acetyl-L-glutamate (R13097, EC 5.1.1.25). Catalysed by L-Ala-D/L-Glu epimerase / N-acetyl-D-glutamate racemase: dgcA (ACMVPR_21495).
L-Glutamate <=> D-Glutamate (R00260, EC 5.1.1.3). Catalysed by glutamate racemase: ACMVPR_07725.
D-Phenylalanine <=> Phenylpyruvate. D-Phenylalanine + 2-Oxoglutarate <=> Phenylpyruvate + D-Glutamate (R01582, EC 2.6.1.21). Catalysed by D-alanine transaminase: ACMVPR_21505.
LL-2,6-Diaminoheptanedioate <=> meso-2,6-Diaminoheptanedioate (R02735, EC 5.1.1.7). Catalysed by diaminopimelate epimerase: dapF (ACMVPR_20370).
meso-2,6-Diaminoheptanedioate => L-Lysine. meso-2,6-Diaminoheptanedioate <=> L-Lysine + CO2 (R00451, EC 4.1.1.20). Catalysed by diaminopimelate decarboxylase: lysA (ACMVPR_17045).
D-Lysine => 6-Amino-2-oxohexanoate. D-Lysine + 2-Oxo acid <=> 6-Amino-2-oxohexanoate + D-Amino acid (R02851, EC 2.6.1.21). Catalysed by D-alanine transaminase: ACMVPR_21505.

[Other genes on the map]
ACMVPR_15355
